superpathway of serine and glycine biosynthesis I

Organism: Bacillus subtilis 168
Source: BsubCyc 2.6
This pathway was predicted computationally in this organism.

Reactions in order:
[serine biosynthesis]
1. 3-phospho-D-glycerate + NAD+ => H+ + 3-phospho-hydroxypyruvate + NADH (EC 1.1.1.95; PGLYCDEHYDROG-RXN)
   enzyme: 3-phosphoglycerate dehydrogenase, encoded by serA (BSU23070)
2. L-glutamate + 3-phospho-hydroxypyruvate => 3-phospho-L-serine + 2-oxoglutarate (EC 2.6.1.52; PSERTRANSAM-RXN)
   enzyme: phosphoserine aminotransferase, encoded by serC (BSU10020)
3. 3-phospho-L-serine + H2O => L-serine + phosphate (EC 3.1.3.3; RXN0-5114)
   enzyme: serine phosphatase, encoded by rsbP (BSU34110)
[glycine biosynthesis I]
4. L-serine + tetrahydrofolate <=> 5,10-methylenetetrahydrofolate + glycine + H2O (EC 2.1.2.1; GLYOHMETRANS-RXN)
   enzyme: serine hydroxymethyltransferase, encoded by glyA (BSU36900)

Genes (4): serA, serC, rsbP, glyA

Identifier: SER-GLYSYN-PWY
Pathway class: Amino Acid Biosynthesis
Sub-pathways: serine biosynthesis; glycine biosynthesis I
Evidence: computational
